MapMan bin: Carbohydrate metabolism > sucrose metabolism > regulation of sucrose/starch partitioning
Species: Ceratophyllum demersum
Database: MapMan bin assignment (PLAZA 5.0)
Identifier: 3.1.5
Parent bin: Carbohydrate metabolism > sucrose metabolism
Child terms with annotated genes: Carbohydrate metabolism > sucrose metabolism > regulation of sucrose/starch partitioning > bifunctional 6-phosphofructo-2-kinase and fructose-2,6-bisphosphatase (3)

Carbohydrate metabolism > sucrose metabolism > regulation of sucrose/starch partitioning > bifunctional 6-phosphofructo-2-kinase and fructose-2,6-bisphosphatase (3):
- CDE06G0062
- CDE12G0129
- CDE12G0377
